Entner-Doudoroff pathway in Vreelandella hamiltonii

Class: Carbohydrate metabolism. Proteins placed by automatic annotation (unreviewed entries).

Member: phosphogluconate dehydratase (EC 4.2.1.12). Genes: edd (GCM10007157_16930, A0A8H9LZN8)
  6-phospho-D-gluconate = 2-dehydro-3-deoxy-6-phospho-D-gluconate + H2O [RHEA:17277]
